# Protein homeostasis > ubiquitin-proteasome system > membrane-associated protein degradation > ER-associated protein degradation (ERAD) > delivery to proteasome > ubiquitin shuttling factor (DSK2)

Organism: Chara braunii
Source: MapMan bin assignment (PLAZA 5.0)

Genes assigned to this bin (1):
- CBR_g54797

Identifier: 19.2.4.2.4.3
Parent bin: Protein homeostasis > ubiquitin-proteasome system > membrane-associated protein degradation > ER-associated protein degradation (ERAD) > delivery to proteasome
